AGORA2 Lactobacillus sanfranciscensis TMW 1 1304: Glycolysis/gluconeogenesis
Organism: Lactobacillus sanfranciscensis TMW 1 1304
18 reactions and 16 genes.
Reactions are grouped by the subsystem they have in other AGORA2 strains.

1. Acetyl Coenzyme A Synthetase, EC 6.2.1.1
   Acetate + ATP + CoA => Acetyl-CoA + AMP + Diphosphate  (cytoplasm)

2. alcohol dehydrogenase (ethanol), EC 1.1.1.1, 1.1.1.71
   Ethanol + NAD+ <=> Acetaldehyde + H+ + NADH  (cytoplasm)
   Genes: LSA_RS06145 or LSA_RS01035

3. Enolase, EC 4.2.1.11
   D-Glycerate 2-phosphate <=> H2O + Phosphoenolpyruvate  (cytoplasm)
   Genes: LSA_RS02625

4. Pyruvate Kinase, EC 2.7.1.40
   ADP + H+ + Phosphoenolpyruvate => ATP + Pyruvate  (cytoplasm)
   Genes: LSA_RS03755

5. L-Lactate Dehydrogenase, EC 1.1.1.27
   L-lactate + NAD+ <=> H+ + NADH + Pyruvate  (cytoplasm)
   Genes: LSA_RS05810 or LSA_RS02320

6. aldose 1-epimerase (glucose), reversible, EC 5.1.3.3
   beta D-glucose <=> D-glucose  (cytoplasm)
   Genes: LSA_RS00760

7. Hexokinase (D-Glucose:ATP), EC 2.7.1.1, 2.7.1.2
   ATP + D-glucose => ADP + D-Glucose 6-phosphate + H+  (cytoplasm)
   Genes: LSA_RS03180

8. alpha-D-Glucose 6-phosphate ketol-isomerase, EC 5.3.1.9
   D-Glucose 6-phosphate <=> beta-D-glucose 6-phosphate  (cytoplasm)
   Genes: LSA_RS02855

9. beta-D-Glucose 6-phosphate ketol-isomerase, EC 5.3.1.9
   beta-D-glucose 6-phosphate <=> D-Fructose 6-phosphate  (cytoplasm)
   Genes: LSA_RS02855

10. Phosphofructokinase, EC 2.7.1.11
   ATP + D-Fructose 6-phosphate => ADP + D-Fructose 1,6-bisphosphate + H+  (cytoplasm)

11. Glucose-6-Phosphate Isomerase, EC 5.3.1.9
   D-Glucose 6-phosphate <=> D-Fructose 6-phosphate  (cytoplasm)
   Genes: LSA_RS02855

12. phosphoglucomutase, EC 5.4.2.2
   beta D-Glucose 1-phosphate <=> beta-D-glucose 6-phosphate  (cytoplasm)
   Genes: LSA_RS00765

13. Phosphoglucomutase, EC 5.4.2.2, 5.4.2.5, 5.4.2.8
   D-Glucose 1-phosphate <=> D-Glucose 6-phosphate  (cytoplasm)
   Genes: LSA_RS06215

14. ATPD-glucose 6-phosphotransferase, EC 2.7.1.1
   ATP + beta D-glucose => ADP + beta-D-glucose 6-phosphate + H+  (cytoplasm)
   Genes: LSA_RS03180

15. Phosphoglycerate Mutase, EC 5.4.2.1, 5.4.2.11, 5.4.2.12
   D-Glycerate 2-phosphate <=> 3-Phospho-D-glycerate  (cytoplasm)
   Genes: LSA_RS02210 or LSA_RS01815

16. Phosphoglycerate Kinase, EC 2.7.2.3
   3-Phospho-D-glycerate + ATP <=> 3-Phospho-D-glyceroyl phosphate + ADP  (cytoplasm)
   Genes: LSA_RS02615

17. Glyceraldehyde-3-Phosphate Dehydrogenase, EC 1.2.1.12, 1.2.1.59
   Glyceraldehyde 3-phosphate + NAD+ + phosphate <=> 3-Phospho-D-glyceroyl phosphate + H+ + NADH  (cytoplasm)
   Genes: LSA_RS02610

18. Triose-Phosphate Isomerase, EC 5.3.1.1
   Dihydroxyacetone phosphate <=> Glyceraldehyde 3-phosphate  (cytoplasm)
   Genes: LSA_RS02620

Genes: LSA_RS06145, LSA_RS01035, LSA_RS02625, LSA_RS02855, LSA_RS00760, LSA_RS02610, LSA_RS03180, LSA_RS05810, LSA_RS02320, LSA_RS02615, LSA_RS02210, LSA_RS01815, LSA_RS06215, LSA_RS00765, LSA_RS03755, LSA_RS02620